Organism: Butyricimonas faecihominis. Proteins placed by automatic annotation (unreviewed entries).

Sub-pathway: 3-deoxy-D-manno-octulosonate from D-ribulose 5-phosphate
Step 2 of 3: 3-deoxy-8-phosphooctulonate synthase (EC 2.5.1.55). Genes: GGR14_002397 (A0A7W6HX29)
  D-arabinose 5-phosphate + phosphoenolpyruvate + H2O = 3-deoxy-alpha-D-manno-2-octulosonate-8-phosphate + phosphate [RHEA:14053]

Pathway: 3-deoxy-D-manno-octulosonate biosynthesis (carbohydrate biosynthesis) in Butyricimonas faecihominis.
